Target: BCAP29
Organism: Homo sapiens
Evidence: text mining, prediction, high-throughput screens or automatic expansion of pathway diagrams; not curated as such by hand
Identifier: Q9UHQ4
Protein name: B-cell receptor-associated protein 29

Text-mined or predicted regulation:
- Transcription factors without a cited paper, each regulates transcription of BCAP29: CEBPA, CTCF, E2F4, EGR1, ETS1, FOXA1, GATA2, GATA3, HNF4A, MITF, STAT1, TFAP2C [PAZAR, DoRothEA confidence D]